(R)-pantothenate biosynthesis in Colletotrichum sublineola

Class: Cofactor biosynthesis. Proteins placed by automatic annotation (unreviewed entries).

Sub-pathway: (R)-pantoate from 3-methyl-2-oxobutanoate
Step 1 of 2: 3-methyl-2-oxobutanoate hydroxymethyltransferase (EC 2.1.2.11). Genes: CSUB01_02376 (A0A066Y1D3)
  (6R)-5,10-methylene-5,6,7,8-tetrahydrofolate + 3-methyl-2-oxobutanoate + H2O = 2-dehydropantoate + (6S)-5,6,7,8-tetrahydrofolate [RHEA:11824]

Sub-pathway: (R)-pantothenate from (R)-pantoate and beta-alanine
Step 1 of 1: pantoate--beta-alanine ligase (AMP-forming) (EC 6.3.2.1). Genes: CSUB01_02186 (A0A066X493)
  (R)-pantoate + beta-alanine + ATP = (R)-pantothenate + AMP + diphosphate + H(+) [RHEA:10912]
